Pathway: RNA polymerase - Staphylococcus saprophyticus
KEGG pathway ssp03020
Organism: Staphylococcus saprophyticus (Prokaryotes > Bacteria > Bacilli > Staphylococcus)
Derived from the reference map by orthology, which does not show that the pathway is active here.
Class: Genetic Information Processing > Transcription

[Genes]
SSP2213: DNA-directed RNA polymerase beta subunit [K03043; EC 2.7.7.6]
SSP2212: DNA-directed RNA polymerase beta' subunit [K03046; EC 2.7.7.6]
SSP0689: DNA-directed RNA polymerase alpha chain [K03040; EC 2.7.7.6]
SSP1561: putative DNA-directed RNA polymerase subunit K omega [K03060; EC 2.7.7.6]
SSP0757: DNA-directed RNA polymerase delta subunit [K03048]
